Organism: Streptacidiphilus pinicola. Proteins placed by automatic annotation (unreviewed entries).

Sub-pathway: dUMP from dCTP
Step 1 of 1: dCTP deaminase (dUMP-forming) (EC 3.5.4.30). Genes: dcd (DN069_33020, A0A2X0K238)
  dCTP + 2 H2O = dUMP + NH4(+) + diphosphate [RHEA:19205]

Sub-pathway: dUMP from dCTP (dUTP route)
Step 2 of 2: dUTP diphosphatase (EC 3.6.1.23). Genes: dut (DN069_00360, A0A2X0IQZ3)
  dUTP + H2O = dUMP + diphosphate + H(+) [RHEA:10248]

Pathway: dUMP biosynthesis (pyrimidine metabolism) in Streptacidiphilus pinicola.
